Protein lipoylation via endogenous pathway in Mycobacteroides franklinii

Class: Protein modification. Proteins placed by automatic annotation (unreviewed entries).

Sub-pathway: protein N(6)-(lipoyl)lysine from octanoyl-[acyl-carrier-protein]
Step 1 of 2: lipoyl(octanoyl) transferase (EC 2.3.1.181). Genes: lipB (CCUG63697_01128, A0A4R8R8X2)
  octanoyl-[ACP] + L-lysyl-[protein] = N(6)-octanoyl-L-lysyl-[protein] + holo-[ACP] + H(+) [RHEA:17665]
Step 2 of 2: lipoyl synthase (EC 2.8.1.8). Genes: lipA (CCUG63697_01127, A0A4V3HVL7)
  [[Fe-S] cluster scaffold protein carrying a second [4Fe-4S](2+) cluster] + N(6)-octanoyl-L-lysyl-[protein] + 2 oxidized [2Fe-2S]-[ferredoxin] + 2 S-adenosyl-L-methionine + 4 H(+) = [[Fe-S] cluster scaffold protein] + N(6)-[(R)-dihydrolipoyl]-L-lysyl-[protein] + 4 Fe(3+) + 2 hydrogen sulfide + 2 5'-deoxyadenosine + 2 L-methionine + 2 reduced [2Fe-2S]-[ferredoxin] [RHEA:16585]
